Exchange and demand reactions in Mariniphaga anaerophila DSM 26910
Subsystem of EMBL GEMs Mariniphaga anaerophila DSM 26910, a genome-scale metabolic model of Mariniphaga anaerophila DSM 26910. It holds 147 reactions.

Boundary reactions, extracellular space, both ways: (S)-Propane-1,2-diol; D-Glucose; H2O; H+; L-Leucine; 3-Methylbutanoic acid; L-Alanine; Chloride; L-Arabinose; L Arabinitol; 4-Aminobutanoate; Acetaldehyde; Acetate; Choline; Phosphate; Adenosine; Ammonium; Adenine; 2-Oxoglutarate; L-Malate; D-Alanyl-D-alanine; L-Asparagine; D-Alanine; L-Glutamine; Glycine; L-Arginine; Allantoin; Cys-Gly; Maltose; Maltotriose; Starch n=1200 repeat units (300 repeat units amylose, 900 repeat units amylopectin, corresponds to potatoe starch); Amylose (n=300 repeat units, alpha-1,4-glc); N-Acetyl-D-glucosamine(anhydrous)N-Acetylmuramic acid; D Arabinose; Fe3+; Ornithine; L-Aspartate; Potassium; L-Proline; Cellobiose; Methanol; Butyrate (n-C4:0); Calcium; Choline sulfate; Magnesium; Mn2+; Co2+; Zinc; Succinate; Formate; CO2; Coenzyme A; Cu2+; O2; L-Glutamate; Cytidine; Deoxyadenosine; Decanoate (n-C10:0); Deoxycytidine; Dihydroxyacetone; Deoxyribose; D-Serine; Deoxyuridine; D-Galacturonate; Ethanolamine; Ethanol; H2; Fe2+; Enterochelin; Fe-enterobactin; D-Fructose; L-Fucose; Sn-Glycero-3-phosphoethanolamine; D-Galactose; Galactitol; D-Gluconate; Glucomannan (n=4 repeat units, glc beta-1,4 man); Glucomannan (n=6 repeat units, glc beta-1,4 man); D Gluconate; D-Glucuronate; Beta-1,3/1,4-glucan (Barley, n=6, Glc beta1->3,4 Glc); Beta-1,3/1,4-glucan (Barley, n=4, Glc beta1->3,4 Glc); Glycerol 3-phosphate; D-Glyceraldehyde; Glycine betaine; Glycolate; Glycogen (n=1500 repeat units) (glc alpha 1,4/6 glc); Glycogen; Glycerol; 4-Amino-4-deoxy-L-arabinose modified core oligosaccharide lipid A (G. metallireducens, variant 1); 4-Amino-4-deoxy-L-arabinose modified core oligosaccharide lipid A (G. metallireducens, variant 2); Guanine; Hydrogen sulfide; L-Histidine; 4-Hydroxyphenylacetate; Hypoxanthine; Hexanoate (n-C6:0); Taurine; Isobutyrate; Myo-Inositol; KDO(2)-lipid IV(A); Alpha L Arabinan; Lactose; KDO(2)-lipid (A); L-Lactate; Laminaribiose; Laminarin (n=30 repeat units, beta -1,3 glc); L-Lyxose; Maltopentaose; Mannotetraose; D-Mannitol; NMN; Nitrite; Nitrate; Uridine; Undecaprenyl diphosphate galactose-rhamnose-mannose-abequose-acetyl; Octanoate (n-C8:0); Phenylacetic acid; Phthiocerol dimycocerosate A (Mtb); Propionate (n-C3:0); L-Prolinylglycine; Putrescine; Pullulan (n=1200 repeat units, alpha-1,4 and alph-1,6 bounds); Pyruvate; Sulfate; L-Valine; Raffinose; Spermidine; Urea; L-Rhamnose; D-Sorbitol; Sulfur; Sucrose; D-tartrate; Thiamin; Thymidine; Toluene; Uracil; Xylan (12 backbone units, 3 glcur side chain); Xylan (4 backbone units, 1 glcur side chain); Xylan (8 backbone units, 2 glcur side chain); Xylotriose; D-Xylose; Xylobiose.

Boundary reactions, cytosol, leaves the system: 5'-deoxyribose; Heme O; Siroheme.